Target: Pcdha5
Organism: Mus musculus (translated from human by orthology)
Identifier: Q91Y15

Regulation collected from pathway and interaction resources:
Pcdha5 acts on Pcdha5 [CellChatDB; PMID 32694982, 35253643]
Binding partners, no direction known: Crk [DOMINO, SPIKE; PMID 17474147]